# AA21G00370 targets

Organism: Aethionema arabicum
Source: PlantRegMap
Method: promoter scan with the factor's binding motif, no further support

Genes with the motif in their promoter (367):
AA1006G00001 AA102G00158 AA102G00165 AA102G00208 AA102G00212 AA102G00244 AA105G00041 AA10G00033 AA10G00065 AA10G00181 AA111G00001 AA111G00002 AA114G00011 AA114G00013 AA118G00028 AA119G00006 AA11G00062 AA11G00109 AA123G00130 AA123G00163 AA123G00164 AA129G00011 AA12G00113 AA12G00138 AA12G00179
AA131G00032 AA133G00003 AA134G00040 AA13G00011 AA13G00024 AA13G00127 AA13G00149 AA14G00070 AA151G00009 AA154G00014 AA15G00021 AA15G00092 AA15G00134 AA15G00140 AA15G00141 AA15G00185 AA15G00258 AA15G00295 AA160G00005 AA169G00002 AA16G00133 AA179G00003 AA17G00111 AA18G00054 AA18G00068
AA18G00072 AA18G00144 AA18G00167 AA193G00008 AA1976G00001 AA19G00087 AA19G00115 AA19G00374 AA19G00375 AA19G00376 AA19G00377 AA19G00378 AA19G00379 AA19G00380 AA19G00381 AA1G00049 AA1G00057 AA1G00089 AA1G00122 AA1G00149 AA1G00160 AA211G00003 AA2134G00001 AA219G00002 AA21G00023
AA21G00047 AA21G00176 AA21G00211 AA21G00217 AA21G00388 AA21G00401 AA21G00410 AA21G00434 AA21G00471 AA21G00481 AA22G00060 AA22G00091 AA22G00092 AA22G00094 AA238G00001 AA23G00029 AA255G00008 AA25G00084 AA26G00024 AA26G00127 AA26G00136 AA26G00259 AA26G00272 AA26G00298 AA26G00346
AA26G00347 AA26G00382 AA26G00383 AA26G00411 AA26G00506 AA26G00514 AA26G00516 AA26G00568 AA26G00667 AA26G00677 AA26G00684 AA26G00697 AA26G00724 AA26G00776 AA26G00825 AA26G00831 AA273G00001 AA27G00191 AA27G00192 AA29G00198 AA29G00231 AA29G00254 AA29G00263 AA29G00315 AA2G00023
AA2G00070 AA2G00132 AA2G00148 AA2G00220 AA304G00006 AA30G00006 AA30G00072 AA30G00138 AA30G00230 AA30G00235 AA30G00240 AA30G00261 AA30G00262 AA30G00315 AA30G00350 AA30G00373 AA311G00007 AA31G00088 AA31G00092 AA31G00093 AA31G00120 AA31G00166 AA31G00354 AA31G00379 AA31G00428
AA31G00604 AA31G00652 AA31G00695 AA31G00708 AA31G00709 AA31G00719 AA32G00010 AA32G00242 AA32G00711 AA32G00718 AA32G01112 AA32G01124 AA32G01170 AA32G01218 AA33G00001 AA33G00013 AA33G00030 AA33G00148 AA347G00002 AA34G00026 AA34G00027 AA34G00028 AA34G00029 AA34G00030 AA356G00004
AA35G00056 AA368G00002 AA36G00033 AA36G00034 AA38G00002 AA38G00043 AA38G00082 AA39G00054 AA39G00055 AA39G00058 AA39G00069 AA39G00083 AA39G00086 AA39G00106 AA39G00112 AA39G00120 AA39G00218 AA39G00285 AA39G00386 AA39G00419 AA39G00720 AA39G00758 AA3G00010 AA3G00024 AA3G00057
AA3G00095 AA40G00001 AA40G00003 AA40G00006 AA40G00037 AA40G00187 AA40G00216 AA40G00233 AA40G00287 AA40G00298 AA40G00309 AA40G00339 AA40G00345 AA40G00394 AA40G00406 AA40G00407 AA40G00483 AA40G00487 AA40G00492 AA40G00537 AA40G00669 AA41G00011 AA420G00008 AA439G00002 AA43G00117
AA43G00123 AA44G00072 AA44G00221 AA44G00304 AA44G00313 AA44G00316 AA44G00318 AA44G00368 AA44G00429 AA44G00548 AA44G00576 AA44G00618 AA44G00696 AA46G00018 AA46G00217 AA481G00003 AA48G00020 AA4G00010 AA4G00151 AA4G00259 AA503G00002 AA50G00054 AA52G00040 AA53G00224 AA53G00417
AA53G00418 AA53G00423 AA53G00464 AA53G00476 AA53G00531 AA53G00724 AA53G00942 AA53G01017 AA53G01049 AA53G01115 AA53G01321 AA53G01325 AA53G01363 AA53G01404 AA54G00060 AA54G00063 AA54G00069 AA54G00190 AA54G00275 AA55G00061 AA56G00047 AA56G00059 AA56G00066 AA57G00060 AA57G00089
AA57G00130 AA57G00136 AA57G00212 AA57G00252 AA57G00291 AA57G00300 AA57G00327 AA57G00340 AA57G00410 AA57G00415 AA57G00460 AA57G00509 AA57G00514 AA5G00100 AA5G00110 AA60G00025 AA60G00136 AA60G00220 AA60G00259 AA61G00156 AA61G00188 AA61G00202 AA61G00214 AA61G00243 AA61G00246
AA61G00264 AA61G00316 AA61G00321 AA61G00331 AA61G00350 AA61G00409 AA61G00436 AA61G00444 AA61G00515 AA62G00002 AA62G00061 AA63G00018 AA64G00025 AA65G00085 AA65G00090 AA65G00147 AA65G00186 AA65G00254 AA65G00267 AA68G00023 AA69G00007 AA6G00001 AA6G00044 AA6G00074 AA6G00107
AA6G00112 AA6G00135 AA6G00158 AA6G00230 AA71G00006 AA71G00008 AA74G00019 AA75G00011 AA78G00004 AA78G00005 AA78G00011 AA805G00001 AA81G00036 AA81G00055 AA87G00194 AA87G00249 AA87G00364 AA87G00399 AA87G00403 AA8G00060 AA8G00091 AA8G00145 AA8G00153 AA8G00224 AA8G00255
AA8G00309 AA93G00012 AA93G00048 AA93G00152 AA93G00195 AA93G00267 AA96G00004 AA96G00094 AA96G00171 AA99G00011 AA9G00001 AA9G00017 AA9G00029 AA9G00098 AA9G00114 AA9G00162 AA9G00190
